A KEGG organism pathway
Organism: Sesamum indicum (sesame) (Eukaryotes > Plants > Eudicots > Sesame family)
Derived from the reference map by orthology, which does not show that the pathway is active here.

Genes
* 105163986: transcription initiation factor IIA large subunit [K03122]
* 105169372: transcription initiation factor IIA subunit 2-like [K03123]
* 105172672: transcription initiation factor IIA subunit 2 [K03123]
* 105159836: transcription initiation factor IIB-2-like [K03124]
* 105159837: transcription initiation factor IIB-2 [K03124]
* 105162553: transcription initiation factor IIB-2-like [K03124]
* PBRP (105178356): plant-specific TFIIB-related protein 1 [K03124]
* 105160043: LOW QUALITY PROTEIN: transcription initiation factor IIB [K03124]
* 105170904: transcription initiation factor IIB-2-like [K03124]
* 105170209: TATA-box-binding protein 2 isoform X1 [K03120]
* 105172824: TATA-box-binding protein 1-like [K03120]
* 105172828: TATA-box-binding protein 1-like [K03120]
* 105170608: TATA-box-binding protein 2 [K03120]
* HAF01 (105169272): transcription initiation factor TFIID subunit 1 isoform X1 [K03125; EC 2.3.1.48, 2.7.11.1]
* TAF2 (105174030): transcription initiation factor TFIID subunit 2 isoform X1 [K03128]
* TAF7 (105170183): transcription initiation factor TFIID subunit 7 [K03132]
* 105167230: transcription initiation factor TFIID subunit 8 [K14649]
* 105167609: transcription initiation factor TFIID subunit 8-like [K14649]
* TAF8 (105161366): transcription initiation factor TFIID subunit 8 [K14649]
* TAFII15 (105164902): transcription initiation factor TFIID subunit 10 [K03134]
* TAF5 (105165609): transcription initiation factor TFIID subunit 5 [K03130]
* 105159118: transcription initiation factor TFIID subunit 4b isoform X1 [K03129]
* EER4 (105157797): LOW QUALITY PROTEIN: transcription initiation factor TFIID subunit 12b [K03126]
* TAF12 (105174087): transcription initiation factor TFIID subunit 12 [K03126]
* TAFII59 (105174918): transcription initiation factor TFIID subunit 6 [K03131]
* 105155282: transcription initiation factor TFIID subunit 9-like [K03133]
* 105163137: transcription initiation factor TFIID subunit 9-like [K03133]
* 105179815: transcription initiation factor TFIID subunit 9-like [K03133]
* TAF11 (105158007): transcription initiation factor TFIID subunit 11 [K03135]
* TAF13 (105163064): transcription initiation factor TFIID subunit 13 [K03127]
* 105162652: transcription initiation factor IIE subunit alpha [K03136]
* 105178526: general transcription factor IIE subunit 1 [K03136]
* 105164123: uncharacterized protein LOC105164123 [K03137]
* RAP74 (105175278): LOW QUALITY PROTEIN: transcription initiation factor IIF subunit alpha [K03138]
* 105159314: transcription initiation factor IIF subunit beta [K03139; EC 5.6.2.-]
* 105166102: transcription initiation factor IIF subunit beta isoform X2 [K03139; EC 5.6.2.-]
* 105166617: general transcription factor IIF subunit 2 [K03139; EC 5.6.2.-]
* 105176562: probable RNA polymerase II transcription factor B subunit 1-1 isoform X1 [K03141]
* GTF2H2 (105170318): general transcription factor IIH subunit 2 [K03142]
* 105179413: RNA polymerase II transcription factor B subunit 4 [K03143]
* 105171210: RNA polymerase II transcription factor B subunit 2 [K03144]
* 105158130: DNA repair helicase XPB1 [K10843; EC 5.6.2.4]
* 105164070: DNA repair helicase XPB1 [K10843; EC 5.6.2.4]
* UVH6 (105163254): DNA repair helicase XPD [K10844; EC 5.6.2.3]
* 105164192: RNA polymerase II transcription factor B subunit 5 [K10845]
* CDKD1;3 (105166737): cyclin-dependent kinase D-3 isoform X1 [K02202; EC 2.7.11.22, 2.7.11.23]
* 105175740: CDK-activating kinase assembly factor MAT1 isoform X1 [K10842]
* CYCH;1 (105160875): cyclin-H1-1 [K06634]

This pathway is Basal transcription factors - Sesamum indicum (sesame).
KEGG pathway sind03022
Class: Genetic Information Processing > Transcription
